One subsystem of AGORA2 Klebsiella oxytoca JKo3, a genome-scale metabolic model of Klebsiella oxytoca JKo3, version 2.01: 13 reactions and 12 genes.
Reactions are grouped by the subsystem they have in other AGORA2 strains.

reaction | equation | compartment | EC | gene rule | PMID
adenylsuccinate lyase | N6-(1,2-Dicarboxyethyl)-AMP ⇌ AMP + Fumarate | cytoplasm | 4.3.2.2 | Klebsiella_oxytoca_JKo3__.RAST.CDS.2216 | -
adenylosuccinate lyase | (S)-2-[5-Amino-1-(5-phospho-D-ribosyl)imidazole-4-carboxamido]succinate ⇌ 5-Amino-1-(5-Phospho-D-ribosyl)imidazole-4-carboxamide + Fumarate | cytoplasm | 4.3.2.2 | Klebsiella_oxytoca_JKo3__.RAST.CDS.2216 | -
Phosphoribosylaminoimidazolecarboxamide Formyltransferase | 10-Formyltetrahydrofolate + 5-Amino-1-(5-Phospho-D-ribosyl)imidazole-4-carboxamide ⇌ 5-Formamido-1-(5-phospho-D-ribosyl)imidazole-4-carboxamide + 5,6,7,8-Tetrahydrofolate | cytoplasm | 2.1.2.3 | Klebsiella_oxytoca_JKo3__.RAST.CDS.239 and Klebsiella_oxytoca_JKo3__.RAST.CDS.239 | -
IMP Cyclohydrolase | H2O + IMP ⇌ 5-Formamido-1-(5-phospho-D-ribosyl)imidazole-4-carboxamide | cytoplasm | 2.1.2.3, 3.5.4.10 | Klebsiella_oxytoca_JKo3__.RAST.CDS.239 and Klebsiella_oxytoca_JKo3__.RAST.CDS.239 | -
Glutamine Phosphoribosyldiphosphate Amidotransferase | L-glutamine + H2O + 5-Phospho-alpha-D-ribose 1-diphosphate → L-glutamate + Diphosphate + 5-Phospho-beta-D-ribosylamine | cytoplasm | 2.4.2.14 | Klebsiella_oxytoca_JKo3__.RAST.CDS.4243 | -
phosphoribosylglycinamide synthetase | ATP + Glycine + 5-Phospho-beta-D-ribosylamine → ADP + N1-(5-Phospho-D-ribosyl)glycinamide + H+ + phosphate | cytoplasm | 6.3.4.13 | Klebsiella_oxytoca_JKo3__.RAST.CDS.238 | -
phosphoribosylglycinamide formyltransferase, irreversible | 10-Formyltetrahydrofolate + N1-(5-Phospho-D-ribosyl)glycinamide → N2-Formyl-N1-(5-phospho-D-ribosyl)glycinamide + H+ + 5,6,7,8-Tetrahydrofolate | cytoplasm | 2.1.2.2 | Klebsiella_oxytoca_JKo3__.RAST.CDS.4363 | -
Phosphoribosylformylglycinamidine Synthase | ATP + N2-Formyl-N1-(5-phospho-D-ribosyl)glycinamide + L-glutamine + H2O → ADP + 2-(Formamido)-N1-(5-phospho-D-ribosyl)acetamidine + L-glutamate + H+ + phosphate | cytoplasm | 6.3.5.3 | Klebsiella_oxytoca_JKo3__.RAST.CDS.4422 and unknown gene and Klebsiella_oxytoca_JKo3__.RAST.CDS.4422 | -
phosphoribosylaminoimidazole synthase | ATP + 2-(Formamido)-N1-(5-phospho-D-ribosyl)acetamidine → ADP + 5-amino-1-(5-phospho-D-ribosyl)imidazole + 2 H+ + phosphate | cytoplasm | 6.3.3.1 | Klebsiella_oxytoca_JKo3__.RAST.CDS.4362 | -
Phosphoribosylaminoimidazole carboxylase | 5-amino-1-(5-phospho-D-ribosyl)imidazole + ATP + Bicarbonate → 5-amino-1-(5-phospho-D-ribosyl)imidazole-4-carboxylate + ADP + H+ + phosphate | cytoplasm | 4.1.1.21 | Klebsiella_oxytoca_JKo3__.RAST.CDS.1375 and Klebsiella_oxytoca_JKo3__.RAST.CDS.1374 | -
phosphoribosylaminoimidazolesuccinocarboxamide synthase | 5-amino-1-(5-phospho-D-ribosyl)imidazole-4-carboxylate + L-aspartate + ATP → (S)-2-[5-Amino-1-(5-phospho-D-ribosyl)imidazole-4-carboxamido]succinate + ADP + H+ + phosphate | cytoplasm | 6.3.2.6 | Klebsiella_oxytoca_JKo3__.RAST.CDS.4348 | -
GAR transformylase-T | ATP + Formate + N1-(5-Phospho-D-ribosyl)glycinamide → ADP + N2-Formyl-N1-(5-phospho-D-ribosyl)glycinamide + H+ + phosphate | cytoplasm | 2.1.2.- | Klebsiella_oxytoca_JKo3__.RAST.CDS.3604 | -
Insosine Kinase | ATP + Inosine → ADP + H+ + IMP | cytoplasm | 2.7.1.73 | Klebsiella_oxytoca_JKo3__.RAST.CDS.1329 | -

Subsystem: Purine synthesis